A KEGG organism pathway
Organism: Thalassovita mediterranea (Prokaryotes > Bacteria > Alphaproteobacteria > Thalassovita)
Derived from the reference map by orthology, which does not show that the pathway is active here.

Reaction sequence 1 (genes listed for only part of it)
1) UDP-N-acetyl-alpha-D-glucosamine => UDP-3-O-(3-hydroxytetradecanoyl)-N-acetylglucosamine. (3R)-3-Hydroxytetradecanoyl-[acyl-carrier protein] + UDP-N-acetyl-alpha-D-glucosamine <=> Acyl-carrier protein + UDP-3-O-(3-hydroxytetradecanoyl)-N-acetylglucosamine (R04567, EC 2.3.1.129). Catalysed by UDP-N-acetylglucosamine acyltransferase: lpxA (KUV46_13550).
2) UDP-3-O-(3-hydroxytetradecanoyl)-N-acetylglucosamine => UDP-3-O-(3-hydroxytetradecanoyl)-D-glucosamine. UDP-3-O-(3-hydroxytetradecanoyl)-N-acetylglucosamine + H2O <=> UDP-3-O-(3-hydroxytetradecanoyl)-D-glucosamine + Acetate (R04587, EC 3.5.1.108). Catalysed by UDP-3-O-[3-hydroxymyristoyl] N-acetylglucosamine deacetylase: lpxC (KUV46_02100).
3) UDP-3-O-(3-hydroxytetradecanoyl)-D-glucosamine => UDP-2,3-bis(3-hydroxytetradecanoyl)glucosamine. UDP-3-O-(3-hydroxytetradecanoyl)-D-glucosamine + (3R)-3-Hydroxytetradecanoyl-[acyl-carrier protein] <=> UDP-2,3-bis(3-hydroxytetradecanoyl)glucosamine + Acyl-carrier protein (R04550, EC 2.3.1.191). Catalysed by UDP-3-O-[3-hydroxymyristoyl] glucosamine N-acyltransferase: lpxD (KUV46_13555).
4) UDP-2,3-bis(3-hydroxytetradecanoyl)glucosamine => Lipid X. UDP-2,3-bis(3-hydroxytetradecanoyl)glucosamine + H2O <=> UMP + Lipid X (R04549, EC 3.6.1.54). Catalysed by UDP-2,3-diacylglucosamine hydrolase: lpxI (KUV46_13545).
5) UDP-2,3-bis(3-hydroxytetradecanoyl)glucosamine + Lipid X => Lipid A disaccharide. UDP-2,3-bis(3-hydroxytetradecanoyl)glucosamine + Lipid X <=> UDP + Lipid A disaccharide (R04606, EC 2.4.1.182). Catalysed by lipid-A-disaccharide synthase: KUV46_13540.
6) Lipid A disaccharide => 2,3,2'3'-Tetrakis(3-hydroxytetradecanoyl)-D-glucosaminyl-1,6-beta-D-glucosamine 1,4'-bisphosphate. ATP + Lipid A disaccharide <=> ADP + 2,3,2'3'-Tetrakis(3-hydroxytetradecanoyl)-D-glucosaminyl-1,6-beta-D-glucosamine 1,4'-bisphosphate (R04657, EC 2.7.1.130). Catalysed by tetraacyldisaccharide 4'-kinase: lpxK (KUV46_13940).
7) 2,3,2'3'-Tetrakis(3-hydroxytetradecanoyl)-D-glucosaminyl-1,6-beta-D-glucosamine 1,4'-bisphosphate => 3-Deoxy-D-manno-octulosonyl-lipid IV(A). 2,3,2'3'-Tetrakis(3-hydroxytetradecanoyl)-D-glucosaminyl-1,6-beta-D-glucosamine 1,4'-bisphosphate + CMP-3-deoxy-D-manno-octulosonate <=> 3-Deoxy-D-manno-octulosonyl-lipid IV(A) + CMP (R04658, EC 2.4.99.12). Catalysed by 3-deoxy-D-manno-octulosonic-acid transferase: KUV46_13935.
8) 3-Deoxy-D-manno-octulosonyl-lipid IV(A) => KDO2-lipid IVA. 3-Deoxy-D-manno-octulosonyl-lipid IV(A) + CMP-3-deoxy-D-manno-octulosonate <=> KDO2-lipid IVA + CMP (R05074, EC 2.4.99.13). Catalysed by 3-deoxy-D-manno-octulosonic-acid transferase: KUV46_13935.
9) KDO2-lipid IVA => Lauroyl-KDO2-lipid IV(A). Dodecanoyl-[acyl-carrier protein] + KDO2-lipid IVA <=> Lauroyl-KDO2-lipid IV(A) + Acyl-carrier protein (R05146, EC 2.3.1.241). Catalysed by Kdo2-lipid IVA lauroyltransferase/acyltransferase: KUV46_13945.
10) Lauroyl-KDO2-lipid IV(A) => KDO2-lipid A. Reaction R05075. No gene is listed for this step.

Further reactions
4'-Dephosphorylated 1-PEtN-KDO-lipid A => H. pylori KDO-lipid A. 4'-Dephosphorylated 1-PEtN-KDO-lipid A + H2O <=> H. pylori KDO-lipid A + (R)-3-(Tetradecanoyloxy)hexadecanoic acid (R12204, EC 3.1.1.-). Catalysed by lipid A 3-O-deacylase: KUV46_06865.
Lipid IVB => Deacyl-lipid IVB. Lipid IVB + H2O <=> Deacyl-lipid IVB + (R)-3-Hydroxymyristic acid (R12198, EC 3.1.1.-). Catalysed by lipid A 3-O-deacylase: KUV46_04850.
2,3,2'3'-Tetrakis(3-hydroxytetradecanoyl)-D-glucosaminyl-1,6-beta-D-glucosamine 1,4'-bisphosphate => Deacyl-lipid IVA. 2,3,2'3'-Tetrakis(3-hydroxytetradecanoyl)-D-glucosaminyl-1,6-beta-D-glucosamine 1,4'-bisphosphate + H2O <=> Deacyl-lipid IVA + (R)-3-Hydroxymyristic acid (R12199, EC 3.1.1.-). Catalysed by lipid A 3-O-deacylase: KUV46_04850.
KDO2-lipid A => 3'-O-Deacylated KDO2-lipid A. KDO2-lipid A + H2O <=> 3'-O-Deacylated KDO2-lipid A + (R)-3-(Tetradecanoyloxy)tetradecanoic acid (R12196, EC 3.1.1.-). Catalysed by lipid A 3-O-deacylase: KUV46_06865.
D-Arabinose 5-phosphate => 3-Deoxy-D-manno-octulosonate 8-phosphate. 3-Deoxy-D-manno-octulosonate 8-phosphate + Orthophosphate <=> Phosphoenolpyruvate + D-Arabinose 5-phosphate + H2O (R03254, EC 2.5.1.55). Catalysed by 2-dehydro-3-deoxyphosphooctonate aldolase (KDO 8-P synthase): kdsA (KUV46_07830).
3-Deoxy-D-manno-octulosonate 8-phosphate => 3-Deoxy-D-manno-octulosonate. 3-Deoxy-D-manno-octulosonate 8-phosphate + H2O <=> 3-Deoxy-D-manno-octulosonate + Orthophosphate (R03350, EC 3.1.3.45). Catalysed by 3-deoxy-D-manno-octulosonate 8-phosphate phosphatase (KDO 8-P phosphatase): KUV46_07730.
3-Deoxy-D-manno-octulosonate => CMP-3-deoxy-D-manno-octulosonate. CTP + 3-Deoxy-D-manno-octulosonate <=> Diphosphate + CMP-3-deoxy-D-manno-octulosonate (R03351, EC 2.7.7.38). Catalysed by 3-deoxy-manno-octulosonate cytidylyltransferase (CMP-KDO synthetase): kdsB (KUV46_07630).
D-glycero-beta-D-manno-Heptose 7-phosphate => D-glycero-beta-D-manno-Heptose 1,7-bisphosphate. ATP + D-glycero-beta-D-manno-Heptose 7-phosphate <=> ADP + D-glycero-beta-D-manno-Heptose 1,7-bisphosphate (R05646, EC 2.7.1.167). Catalysed by D-beta-D-heptose 7-phosphate kinase / D-beta-D-heptose 1-phosphate adenosyltransferase: rfaE2 (KUV46_13065).
D-glycero-beta-D-manno-Heptose 1,7-bisphosphate => D-glycero-beta-D-manno-Heptose 1-phosphate. D-glycero-beta-D-manno-Heptose 1,7-bisphosphate + H2O <=> D-glycero-beta-D-manno-Heptose 1-phosphate + Orthophosphate (R05647, EC 3.1.3.82). Catalysed by D-glycero-D-manno-heptose 1,7-bisphosphate phosphatase: KUV46_09065.
D-glycero-beta-D-manno-Heptose 1-phosphate => ADP-D-glycero-beta-D-manno-heptose. ATP + D-glycero-beta-D-manno-Heptose 1-phosphate <=> Diphosphate + ADP-D-glycero-beta-D-manno-heptose (R05644, EC 2.7.7.70). Catalysed by D-beta-D-heptose 7-phosphate kinase / D-beta-D-heptose 1-phosphate adenosyltransferase: rfaE2.
D-glycero-alpha-D-manno-Heptose 1,7-bisphosphate => D-glycero-alpha-D-manno-Heptose 1-phosphate. D-glycero-alpha-D-manno-Heptose 1,7-bisphosphate + H2O <=> D-glycero-alpha-D-manno-Heptose 1-phosphate + Orthophosphate (R09771, EC 3.1.3.83). Catalysed by D-glycero-D-manno-heptose 1,7-bisphosphate phosphatase: KUV46_09065.
Octadecanoyl-[acyl-carrier protein] + H. pylori KDO2-lipid IVA <=> Stearoyl-KDO2-lipid IVA + Acyl-carrier protein (R12193, EC 2.3.1.-). Catalysed by Kdo2-lipid IVA lauroyltransferase/acyltransferase: KUV46_13945.
D-Arabinose 5-phosphate <=> D-Ribulose 5-phosphate (R01530, EC 5.3.1.13). Catalysed by arabinose-5-phosphate isomerase: KUV46_07580.
3-Deoxy-D-manno-octulosonyl-lipid IV(A) + CMP-3-deoxy-D-manno-octulosonate <=> Di[3-deoxy-D-manno-octulosonyl]-lipid IV(A) + CMP (R06285, EC 2.4.99.13). Catalysed by 3-deoxy-D-manno-octulosonic-acid transferase: KUV46_13935.

Name of this pathway: Lipopolysaccharide biosynthesis - Thalassovita mediterranea
KEGG pathway tmd00540
Class: Metabolism > Glycan biosynthesis and metabolism
